Organism: Aspergillus tubingensis CBS 134.48. Proteins placed by automatic annotation (unreviewed entries).

Sub-pathway: L-leucine from 3-methyl-2-oxobutanoate
Step 2 of 4: 3-isopropylmalate dehydratase (EC 4.2.1.33). Genes: ASPTUDRAFT_165492 (A0A1L9NAI4)
  (2R,3S)-3-isopropylmalate = (2S)-2-isopropylmalate [RHEA:32287]
Step 3 of 4: 3-isopropylmalate dehydrogenase (EC 1.1.1.85). Genes: ASPTUDRAFT_128845 (A0A1L9MUL5), ASPTUDRAFT_64876 (A0A1L9N6U7)
  (2R,3S)-3-isopropylmalate + NAD(+) = 4-methyl-2-oxopentanoate + CO2 + NADH [RHEA:32271]

Pathway: L-leucine biosynthesis (amino-acid biosynthesis) in Aspergillus tubingensis CBS 134.48.
